Clusters of the STRING functional association network
Organism: Callithrix jacchus

Mixed, incl. SLC26A/SulP transporter domain, and Na+/Pi-cotransporter: SLC26A7, SLC26A6, CFTR, SLC34A1, SLC4A3, SLC34A2, SLC9A3R1, SLC4A9, SLC4A2, SLC34A3, SLC26A9, SLC9A3, SLC26A11
Na+/Pi-cotransporter, and Intracellular pH elevation: SLC26A6, CFTR, SLC34A1, SLC34A2, SLC9A3R1, SLC34A3, SLC9A3
Anion exchange protein, and SLC26A/SulP transporter domain: SLC26A7, SLC4A3, SLC4A9, SLC4A2, SLC26A9, SLC26A11
Mixed, incl. Chloride ion homeostasis, and Homeobox protein SIX1, N-terminal SD domain: C2H5orf51, SLC12A1, ANHX, CLCN5, CAPN3, DYSF, WT1, KLHL3, FAM120C, SLC25A12, NPHS2, EYA3, UMOD, SLC12A3, WNK4, TMEM38A, CCDC62, SLC16A11, EYA2, SLC12A5, CCDC57, SIX4, AQP2, DACH1, WNK3, EYA1, SLC12A9, TLX1, SIX1, BSPRY, MAP3K7CL, BSND, STK39, CNTD1, KCNJ1, PAX2, SIX2, ANKRD23, TMEM52B
Mixed, incl. Homeobox protein SIX1, N-terminal SD domain, and Histone phosphatase activity: SLC12A1, ANHX, CLCN5, CAPN3, DYSF, WT1, NPHS2, EYA3, UMOD, SLC12A3, TMEM38A, SLC16A11, EYA2, CCDC57, SIX4, AQP2, DACH1, EYA1, TLX1, SIX1, BSND, KCNJ1, PAX2, SIX2, ANKRD23, TMEM52B
Mixed, incl. Homeobox protein SIX1, N-terminal SD domain, and Histone phosphatase activity: SLC12A1, ANHX, CLCN5, WT1, NPHS2, EYA3, UMOD, EYA2, SIX4, AQP2, DACH1, EYA1, TLX1, SIX1, PAX2, SIX2
Mixed, incl. Metanephric epithelium development, and Cellular response to mercury ion: SLC12A1, CLCN5, WT1, NPHS2, UMOD, AQP2, SIX2
Histone phosphatase activity, and Regulation of branch elongation involved in ureteric bud branching: EYA3, EYA2, SIX4, DACH1, EYA1, SIX1
Mixed, incl. TRIC channel, and Transmembrane 52: CAPN3, DYSF, SLC12A3, TMEM38A, KCNJ1, ANKRD23, TMEM52B
Mixed, incl. Serine/threonine-protein kinase OSR1/WNK, CCT domain, and SLC12A transporter, C-terminal: C2H5orf51, KLHL3, FAM120C, SLC25A12, WNK4, CCDC62, SLC12A5, WNK3, SLC12A9, BSPRY, MAP3K7CL, STK39, CNTD1
Mixed, incl. Distal tubule morphogenesis, and Aspartate:glutamate, proton antiporter activity: KLHL3, SLC25A12, WNK4, CCDC62, STK39, CNTD1
Mostly uncharacterized, incl. Heme transmembrane transporter activity, and Peptidoglycan transmembrane transporter activity: SLC2A5, DHX40, TNIP3, TP53I3, TBC1D9B, LAYN, FBXO6, SLC48A1, FLVCR1, SLC15A3, MYADM, FLVCR2, SLC15A4, PTER, PCMTD2, NEUROG1, TMEM125, DENND4A, SLC25A30, KLHDC7A, PRDM13, SLC2A6, LOC100396917, P2RY14, AATK, RASGEF1A, RBMS3, NFKBIL1, CCN2, CNR1, EI24, SH3BP5
Mostly uncharacterized, incl. Mastication, and SH3-binding 5: SLC2A5, DHX40, TP53I3, TBC1D9B, LAYN, MYADM, FLVCR2, SLC15A4, PTER, NEUROG1, DENND4A, SLC25A30, LOC100396917, P2RY14, AATK, RBMS3, EI24, SH3BP5
Mixed, incl. Mastication, and Etoposide-induced protein 2.4 (EI24): SLC2A5, DHX40, TP53I3, LAYN, MYADM, FLVCR2, PTER, NEUROG1, LOC100396917, EI24
Mixed, incl. Mastication, and Heme export: SLC2A5, DHX40, FLVCR2, PTER, NEUROG1
Mixed, incl. SH3-binding 5, and P2Y14 purinoceptor: TBC1D9B, SLC15A4, DENND4A, SLC25A30, P2RY14, AATK, RBMS3, SH3BP5
Mixed, incl. Splicing factor binding, and Proline-rich domain in spliceosome associated proteins: SF3B2, SF3B1, PHF5A, SF3B6, SF3B3, SF3B5, SF3B4
Mixed, incl. Heme transmembrane transporter activity, and Protein-L-isoaspartate(D-aspartate) O-methyltransferase (PCMT): SLC48A1, FLVCR1, PCMTD2, PRDM13, SLC2A6, NFKBIL1
Mostly uncharacterized, incl. GCM motif protein, and Sodium:sulfate symporter activity: LOC100403294, ZNF80, FAM187B, TRIML1, GCM1, SLC13A4, CNTROB, PKD1L2, KRT7, SYDE1, CBY2, GCM2, ELF5, OR7G3, LOC100403660, ZNF805, EVX2, ENSCJAP00000078743
Mixed, incl. Sodium:sulfate symporter activity, and Chibby family: TRIML1, SLC13A4, KRT7, CBY2, ELF5, EVX2
Mixed, incl. FAM187A/B, and REJ domain: ZNF80, FAM187B, PKD1L2, OR7G3, ENSCJAP00000078743
Mixed, incl. BLOC complex, and Melanin biosynthetic process: SLC24A5, SLC10A7, TFE3, TFEB, DCT, HERC1, DTNBP1, ARL8A, SLC10A6, HPS5, KXD1, NEURL3, HPS4, SNAPIN, MLANA, TPO, HERC2, MITF, TMIGD1, NEURL4, HPS1, TYR, LYST, SLC24A4, ASIP, SLC45A2, OTOGL, SLC10A2, OR9K2-2, OR9K2, HPS6, BORCS6, SLC10A5, F7H7T1_CALJA, RAB38, HPS3, BLOC1S6, ENSCJAP00000054842, MYT1, BORCS7, BLOC1S4, BLOC1S5, BORCS8, BLOC1S3, MARK4, BLOC1S2, FILIP1, RAB32, BORCS5, ENSCJAP00000073728, TYRP1, BCAS4, OCA2, MC1R
Mixed, incl. BLOC complex, and Regulation of lysosome size: SLC10A7, DTNBP1, ARL8A, SLC10A6, HPS5, KXD1, NEURL3, HPS4, SNAPIN, TMIGD1, HPS1, LYST, OTOGL, SLC10A2, OR9K2-2, OR9K2, HPS6, BORCS6, SLC10A5, F7H7T1_CALJA, RAB38, HPS3, BLOC1S6, BORCS7, BLOC1S4, BLOC1S5, BORCS8, BLOC1S3, BLOC1S2, FILIP1, RAB32, BORCS5, ENSCJAP00000073728, BCAS4
BLOC complex, and Regulation of lysosome size: DTNBP1, ARL8A, HPS5, KXD1, HPS4, SNAPIN, HPS1, LYST, HPS6, BORCS6, F7H7T1_CALJA, RAB38, HPS3, BLOC1S6, BORCS7, BLOC1S4, BLOC1S5, BORCS8, BLOC1S3, BLOC1S2, RAB32, BORCS5, ENSCJAP00000073728
BLOC complex: DTNBP1, HPS5, SNAPIN, LYST, HPS6, F7H7T1_CALJA, HPS3, BLOC1S6, BLOC1S4, BLOC1S5, BLOC1S3, BLOC1S2, ENSCJAP00000073728
BLOC-1 complex: SNAPIN, F7H7T1_CALJA, BLOC1S6, BLOC1S3, BLOC1S2, ENSCJAP00000073728
Regulation of lysosome size: KXD1, BORCS6, BORCS7, BORCS8, BORCS5
Sodium Bile acid symporter family, and Neuralized: SLC10A7, SLC10A6, NEURL3, TMIGD1, OTOGL, SLC10A2, SLC10A5, FILIP1
Mixed, incl. Melanin biosynthetic process, and MITF/TFEB/TFEC/TFE3 N-terminus: SLC24A5, TFE3, TFEB, DCT, HERC1, MLANA, TPO, HERC2, MITF, NEURL4, TYR, SLC24A4, ASIP, SLC45A2, ENSCJAP00000054842, MYT1, MARK4, TYRP1, OCA2, MC1R
Melanin biosynthetic process, and MITF/TFEB/TFEC/TFE3 N-terminus: SLC24A5, TFE3, TFEB, DCT, MLANA, MITF, ASIP, SLC45A2, TYRP1, OCA2, MC1R
Melanin biosynthetic process: SLC24A5, ASIP, SLC45A2, TYRP1, OCA2, MC1R
Mixed, incl. Cranial nerve maturation, and Mib_herc2: HERC1, HERC2, NEURL4, SLC24A4, MYT1, MARK4
Mixed, incl. MFS transporter superfamily, and Nucleoside transport: SLC29A4, MFSD1, AAGAB, SLC28A2, MFSD6, MFSD2B, TBRG1, MFSD9, PRSS16, SPNS3, TMPRSS5, UNC93A, MFSD14B, MFSD11, MFSD10, SUSD1, SLC46A2, MFSD13A, MFSD5, C12orf10, MFSD3, TLCD3A, SLC44A1, PPP1R37, NCOA7, PPP1R16A, SLC29A2, SLC29A1, OR9Q2, SLC49A3, SLC29A3, FBXO3, SLC35A3, MFSD4B, MFSD14A, RERG, ENSCJAP00000068675, GPR33, NIPSNAP3B, SPNS1, ENSCJAP00000072781, ENSCJAP00000073610, ENSCJAP00000073899, ENSCJAP00000074057, ENSCJAP00000074835, ZFAT, MFSD12, ZFP3
Mixed, incl. MFS transporter superfamily, and Nucleoside transport: SLC29A4, MFSD1, AAGAB, SLC28A2, MFSD6, MFSD2B, TBRG1, MFSD9, PRSS16, UNC93A, MFSD14B, MFSD11, MFSD10, SUSD1, SLC46A2, MFSD13A, MFSD5, C12orf10, MFSD3, TLCD3A, SLC44A1, PPP1R16A, SLC29A2, SLC29A1, SLC49A3, SLC29A3, FBXO3, SLC35A3, MFSD4B, MFSD14A, ENSCJAP00000068675, GPR33, NIPSNAP3B, SPNS1, ENSCJAP00000072781, ENSCJAP00000073610, ENSCJAP00000073899, ENSCJAP00000074057, ENSCJAP00000074835, MFSD12, ZFP3
Mixed, incl. Nucleoside transport, and MFS/sugar transport protein: SLC29A4, MFSD1, AAGAB, SLC28A2, MFSD6, MFSD2B, TBRG1, MFSD9, PRSS16, UNC93A, MFSD14B, MFSD11, MFSD10, MFSD13A, MFSD5, C12orf10, MFSD3, TLCD3A, SLC44A1, PPP1R16A, SLC29A2, SLC29A1, SLC49A3, SLC29A3, FBXO3, SLC35A3, MFSD4B, MFSD14A, ENSCJAP00000068675, GPR33, SPNS1, ENSCJAP00000072781, ENSCJAP00000073899, ENSCJAP00000074057, ENSCJAP00000074835, MFSD12
Mostly uncharacterized, incl. MFS/sugar transport protein, and MFS_1 like family: AAGAB, MFSD6, MFSD2B, MFSD9, PRSS16, UNC93A, MFSD14B, MFSD11, MFSD10, MFSD13A, MFSD5, C12orf10, MFSD3, TLCD3A, SLC44A1, PPP1R16A, SLC35A3, MFSD4B, MFSD14A, ENSCJAP00000068675, GPR33, SPNS1, ENSCJAP00000072781, ENSCJAP00000073899, ENSCJAP00000074057, ENSCJAP00000074835, MFSD12
Mostly uncharacterized, incl. MFS_1 like family, and Sperm mitochondrion organization: AAGAB, MFSD6, MFSD2B, MFSD9, MFSD14B, MFSD11, MFSD10, MFSD13A, MFSD5, C12orf10, MFSD3, SLC44A1, SLC35A3, MFSD4B, MFSD14A, ENSCJAP00000068675, SPNS1, ENSCJAP00000072781, ENSCJAP00000073899, ENSCJAP00000074057, ENSCJAP00000074835
Mixed, incl. MFS_1 like family, and Sperm mitochondrion organization: MFSD6, MFSD2B, MFSD14B, MFSD11, MFSD10, MFSD13A, MFSD5, C12orf10, MFSD3, SLC35A3, MFSD14A, ENSCJAP00000068675, ENSCJAP00000072781, ENSCJAP00000074057, ENSCJAP00000074835
Mixed, incl. MFS_1 like family, and MFS/sugar transport protein: MFSD6, MFSD2B, MFSD14B, MFSD11, MFSD10, MFSD13A, MFSD3, MFSD14A, ENSCJAP00000072781, ENSCJAP00000074835
mRNA 3-splice site recognition: SF3A3, DDX46, SF3A1, SF3A2, SF1
